7-cyano-7-deazaguanine biosynthesis in Pseudonocardia ammonioxydans

Class: Purine metabolism. Proteins placed by automatic annotation (unreviewed entries).

Member: 6-carboxytetrahydropterin synthase (EC 4.1.2.50). Genes: SAMN05216207_102862 (A0A1I5E1B7)
  7,8-dihydroneopterin 3'-triphosphate + H2O = 6-carboxy-5,6,7,8-tetrahydropterin + triphosphate + acetaldehyde + 2 H(+) [RHEA:27966]
